MapMan bin: Protein homeostasis > proteolysis > aspartic-type peptidase activities > A1-class protease (Pepsin)
Species: Marchantia polymorpha
Database: MapMan bin assignment (PLAZA 5.0)
Identifier: 19.4.3.1
Parent bin: Protein homeostasis > proteolysis > aspartic-type peptidase activities

Genes assigned to this bin (44):
- Mapoly0003s0250
- Mapoly0005s0101
- Mapoly0007s0285
- Mapoly0014s0171
- Mapoly0022s0024
- Mapoly0022s0070
- Mapoly0022s0071
- Mapoly0022s0073
- Mapoly0022s0075
- Mapoly0022s0078
- Mapoly0022s0178
- Mapoly0024s0057
- Mapoly0025s0006
- Mapoly0040s0125
- Mapoly0050s0081
- Mapoly0060s0097
- Mapoly0060s0098
- Mapoly0082s0091
- Mapoly0084s0065
- Mapoly0084s0066
- Mapoly0086s0011
- Mapoly0090s0082
- Mapoly0097s0046
- Mapoly0100s0045
- Mapoly0108s0063
- Mapoly0140s0036
- Mapoly0140s0037
- Mapoly0143s0038
- Mapoly0143s0039
- Mapoly0159s0023
- Mapoly0169s0021
- Mapoly0177s0021
- Mapoly0185s0023
- Mapoly0185s0028
- Mapoly0185s0030
- Mapoly0185s0031
- Mapoly0185s0032
- Mapoly0252s0003
- Mapoly0271s0001
- Mapoly0294s0002
- Mapoly0316s0001
- Mapoly0316s0004
- Mapoly2048s0001
- Mapoly2280s0001
